AGORA2 Subdoligranulum sp 4 3 54A2FAA: Bile acid metabolism
Organism: Subdoligranulum sp 4 3 54A2FAA
4 reactions and 2 genes.

reaction | equation | compartment | EC | gene rule | PMID
GCDCHOLBHSe: Glycochenodeoxycholate hydrolysis by bile salt hydrolase (EC 3.5.1.24) | glycochenodeoxycholate + H2O => chenodeoxycholate + Glycine + H+ | extracellular space | - | 665956.3.2862_18.peg or 665956.3.3569_18.peg | -
GCHOLBHSe: Glycocholate hydrolysis by bile salt hydrolase (EC 3.5.1.24) | glycocholate + H2O => Cholate + Glycine + H+ | extracellular space | - | 665956.3.2862_18.peg or 665956.3.3569_18.peg | -
TCDCHOLBHSe: Taurochenodeoxycholate hydrolysis by bile salt hydrolase (EC 3.5.1.24, EC 3.5.1.74) | H2O + taurochenodeoxycholate => chenodeoxycholate + H+ + Taurine | extracellular space | - | 665956.3.2862_18.peg or 665956.3.3569_18.peg | -
TCHOLBHSe: Taurocholate hydrolysis by bile salt hydrolase (EC 3.5.1.24) | H2O + taurocholate => Cholate + H+ + Taurine | extracellular space | - | 665956.3.2862_18.peg or 665956.3.3569_18.peg | -